Organism: Vagococcus humatus. Proteins placed by automatic annotation (unreviewed entries).

Sub-pathway: 4-methyl-5-(2-phosphoethyl)-thiazole from 5-(2-hydroxyethyl)-4-methylthiazole
Step 1 of 1: hydroxyethylthiazole kinase (EC 2.7.1.50). Genes: thiM (C7P63_06220, A0A429Z6Q4)
  5-(2-hydroxyethyl)-4-methylthiazole + ATP = 4-methyl-5-(2-phosphooxyethyl)-thiazole + ADP + H(+) [RHEA:24212]

Sub-pathway: thiamine phosphate from 4-amino-2-methyl-5-diphosphomethylpyrimidine and 4-methyl-5-(2-phosphoethyl)-thiazole
Step 1 of 1: thiamine phosphate synthase (EC 2.5.1.3). Genes: thiE (C7P63_03310, A0A3R9ZXP6)
  4-methyl-5-(2-phosphooxyethyl)-thiazole + 4-amino-2-methyl-5-(diphosphooxymethyl)pyrimidine + H(+) = thiamine phosphate + diphosphate [RHEA:22328]
  2-(2-carboxy-4-methylthiazol-5-yl)ethyl phosphate + 4-amino-2-methyl-5-(diphosphooxymethyl)pyrimidine + 2 H(+) = thiamine phosphate + CO2 + diphosphate [RHEA:47848]
  2-[(2R,5Z)-2-carboxy-4-methylthiazol-5(2H)-ylidene]ethyl phosphate + 4-amino-2-methyl-5-(diphosphooxymethyl)pyrimidine + 2 H(+) = thiamine phosphate + CO2 + diphosphate [RHEA:47844]

Not placed at a step:
Member: tRNA uracil 4-sulfurtransferase (EC 2.8.1.4). Genes: thiI (C7P63_00200, A0A429Z733)
  [ThiI sulfur-carrier protein]-S-sulfanyl-L-cysteine + a uridine in tRNA + 2 reduced [2Fe-2S]-[ferredoxin] + ATP + H(+) = [ThiI sulfur-carrier protein]-L-cysteine + a 4-thiouridine in tRNA + 2 oxidized [2Fe-2S]-[ferredoxin] + AMP + diphosphate [RHEA:24176]
  [ThiS sulfur-carrier protein]-C-terminal Gly-Gly-AMP + S-sulfanyl-L-cysteinyl-[cysteine desulfurase] + AH2 = [ThiS sulfur-carrier protein]-C-terminal-Gly-aminoethanethioate + L-cysteinyl-[cysteine desulfurase] + A + AMP + 2 H(+) [RHEA:43340]

Pathway: thiamine diphosphate biosynthesis (cofactor biosynthesis) in Vagococcus humatus.
